Organism: Arenimonas fontis. Proteins placed by automatic annotation (unreviewed entries).

Member: 3-deoxy-8-phosphooctulonate synthase (EC 2.5.1.55). Genes: kdsA (F0415_03855, A0A5B2ZAQ4)
  D-arabinose 5-phosphate + phosphoenolpyruvate + H2O = 3-deoxy-alpha-D-manno-2-octulosonate-8-phosphate + phosphate [RHEA:14053]
Member: Kdo2-lipid IVA acyltransferase (EC 2.3.1.241). Genes: lpxL (F0415_09890, A0A5B2Z844)
  an alpha-Kdo-(2->4)-alpha-Kdo-(2->6)-lipid IVA + a fatty acyl-[ACP] = an alpha-Kdo-(2->4)-alpha-Kdo-(2->6)-(acyl)-lipid IVA + holo-[ACP] [RHEA:69396]

Pathway: lipopolysaccharide biosynthesis (bacterial outer membrane biogenesis) in Arenimonas fontis.
